EMBL GEMs Providencia heimbachae P12672: Reactions with no subsystem
Organism: Providencia heimbachae P12672
18 reactions and 15 genes.

1. Oxygen Independent coproporphyrinogen-III oxidase (CPPPGOAN2_1)
   2 S-Adenosyl-L-methionine + Coproporphyrinogen III + 2 NADPH + 2 Ferredoxin (oxidized form 4:2) -> 2 CO2 + 2 5'-Deoxyadenosine + 2 H+ + 2 L-Methionine + 2 NADP+ + Protoporphyrinogen IX + 2 Ferredoxin (reduced form 4:2)  (cytosol)
   Genes: WP_068437863.1

2. Biomass reaction (Growth)
   0.000215957 10-Formyltetrahydrofolate + 0.497466 L-Alanine + 0.000215957 S-Adenosyl-L-methionine + 0.286451 L-Arginine + 0.233442 L-Asparagine + 0.233442 L-Aspartate + 52.4155 ATP + 0.00504062 Calcium + 0.00504062 Chloride + 0.000557809 CoA + 9.68419e-05 Co2+ + 0.129292 CTP + 0.000686609 Cu2+ + 0.0886878 L-Cysteine + 0.0253397 DATP + 0.0261638 DCTP + 0.0261638 DGTP + 0.0253397 DTTP + 0.000215957 FAD + 0.00650293 Fe2+ + 0.00756142 Fe3+ + 0.254849 L-Glutamine + 0.254849 L-Glutamate + 0.59329 Glycine + 0.208303 GTP + 47.0666 H2O + 0.0917461 L-Histidine + 0.281354 L-Isoleucine + 0.189029 Potassium + 0.436303 L-Leucine + 0.332324 L-Lysine + 0.148832 L-Methionine + 0.00840103 Magnesium + 0.000215957 5,10-Methylenetetrahydrofolate + 0.000669178 Mn2+ + 9.68419e-05 Menaquinol 8 + 0.00177318 NAD+ + 0.000432883 NADP+ + 0.179414 L-Phenylalanine + 0.214074 L-Proline + 0.000215957 Pyridoxal 5'-phosphate + 0.000215957 Riboflavin + 0.208977 L-Serine + 0.004201 Sulfate + 0.000215957 5,6,7,8-Tetrahydrofolate + 0.000215957 Thiamine diphosphate + 0.245675 L-Threonine + 0.0550478 L-Tryptophan + 0.133541 L-Tyrosine + 0.0968419 Undecaprenyl-diphospho-N-acetylmuramoyl-(N-acetylglucosamine)-L-ala-D-glu-meso-2,6-diaminopimeloyl-D-ala-D-ala + 0.139553 UTP + 0.409798 L-Valine + 0.000330231 Zinc -> 52.2462 ADP + 52.2462 H+ + 52.242 Phosphate + 0.749462 Diphosphate  (cytosol)

3. Cystathionine b synthase (CYSTS_2)
   L-Homocysteine + L-Serine -> H2O + L Cystathionine  (cytosol)

4. Cystathionine g lyase (CYSTGL_1)
   H2O + L Cystathionine -> 2-Oxobutanoate + L-Cysteine + Ammonium  (cytosol)
   Genes: WP_068439246.1

5. SCYSSL (SCYSSL_1)
   2 Reduced glutathione + S-Sulfo-L-cysteine <-> L-Cysteine + Oxidized glutathione + H+ + Sulfite  (cytosol)

6. Flavodoxin reductase (NADPH) (FLDR), EC 1.19.1.1, 1.19.1.
   H+ + NADPH + Flavodoxin (oxidized) - obsolete -> NADP+ + Flavodoxin (reduced) - obsolete  (cytosol)
   Genes: (WP_068438183.1 and WP_068442167.1) or (WP_068438183.1 and WP_068445592.1)

7. Glutaredoxin reductase (GRXR), EC 1.8.4.2
   Glutaredoxin (oxidized) + 2 Reduced glutathione -> Glutaredoxin (reduced) + Oxidized glutathione  (cytosol)
   Genes: WP_068442049.1 or WP_068443191.1 or WP_068443638.1

8. HOPNTAL3, EC 4.1.3.39
   4-Hydroxy-2-oxopentanoate -> Acetaldehyde + Pyruvate  (cytosol)

9. Acetohydroxy acid isomeroreductase (KARA1i), EC 1.1.1.86
   (S)-2-Acetolactate + H+ + NADPH -> (R)-2,3-Dihydroxy-3-methylbutanoate + NADP+  (cytosol)
   Genes: WP_068439717.1

10. 3-ketoacyl-CoA thiolase (KAT2), EC 2.3.1.9
   3-Oxohexanoyl-CoA + CoA -> Acetyl-CoA + Butanoyl-CoA  (cytosol)
   Genes: WP_068437714.1 or WP_068445001.1

11. 3-ketoacyl-CoA thiolase (KAT3), EC 2.3.1.9
   3-Oxooctanoyl-CoA + CoA -> Acetyl-CoA + Hexanoyl-CoA (n-C6:0CoA)  (cytosol)
   Genes: WP_068437714.1 or WP_068445001.1

12. 3-ketoacyl-CoA thiolase (KAT4), EC 2.3.1.9
   3-Oxodecanoyl-CoA + CoA -> Acetyl-CoA + Octanoyl-CoA (n-C8:0CoA)  (cytosol)
   Genes: WP_068437714.1 or WP_068445001.1

13. 3-ketoacyl-CoA thiolase (KAT5), EC 2.3.1.9
   3-Oxododecanoyl-CoA + CoA -> Acetyl-CoA + Decanoyl-CoA (n-C10:0CoA)  (cytosol)
   Genes: WP_068437714.1 or WP_068445001.1

14. 3-ketoacyl-CoA thiolase (KAT6), EC 2.3.1.9
   3-Oxotetradecanoyl-CoA + CoA -> Acetyl-CoA + Dodecanoyl-CoA (n-C12:0CoA)  (cytosol)
   Genes: WP_068437714.1 or WP_068445001.1

15. 3-ketoacyl-CoA thiolase (KAT7), EC 2.3.1.9
   3-Oxohexadecanoyl-CoA + CoA -> Acetyl-CoA + Tetradecanoyl-CoA (n-C14:0CoA)  (cytosol)
   Genes: WP_068437714.1 or WP_068445001.1

16. NADH oxidase (NOX), EC 1.6.3.3
   H+ + NADH + O2 -> Hydrogen peroxide + NAD+  (cytosol)
   Genes: WP_068446146.1 and WP_068446148.1

17. Phosphonate hydrogenase (periplasm) (PPTHpp)
   H2O + Phosphonate -> H2 + Phosphate  (periplasm)
   Genes: WP_068439082.1

18. Xylose isomerase (XYLI2i), EC 5.3.1.5
   D-Fructose -> D-Glucose  (cytosol)
   Genes: WP_068440122.1

Genes: WP_068437863.1, WP_068439246.1, WP_068438183.1, WP_068442167.1, WP_068445592.1, WP_068442049.1, WP_068443191.1, WP_068443638.1, WP_068439717.1, WP_068437714.1, WP_068445001.1, WP_068446146.1, WP_068446148.1, WP_068439082.1, WP_068440122.1